# Solute transport > carrier-mediated transport > MFS superfamily > organic phosphate/glycerol-3-phosphate permease (G3P)

Organism: Arabidopsis thaliana
Source: MapMan bin assignment (PLAZA 5.0)

Genes assigned to this bin (5):
G3Pp1, G3Pp2, G3Pp3, G3Pp4, G3Pp5

Identifier: 24.2.2.8
Parent bin: Solute transport > carrier-mediated transport > MFS superfamily
